Photosynthesis > photophosphorylation > photosystem II > LHC-II complex > component LHCb1/2/3
Marchantia polymorpha, MapMan bin assignment (PLAZA 5.0)

Identifier: 1.1.1.1.1
Parent bin: Photosynthesis > photophosphorylation > photosystem II > LHC-II complex

Genes assigned to this bin (18):
Mapoly0068s0087, Mapoly0068s0071, Mapoly0371s0001, Mapoly0199s0016, Mapoly0199s0014, Mapoly0199s0019, Mapoly0199s0015, Mapoly0057s0082, Mapoly0068s0047, Mapoly0057s0073, Mapoly0199s0012, Mapoly0199s0020, Mapoly0199s0013, Mapoly0026s0025, Mapoly0139s0012, Mapoly0199s0017, Mapoly0199s0018, Mapoly0057s0083
